Peptidoglycan biosynthesis in Altericroceibacterium endophyticum

Class: Cell wall biogenesis. Proteins placed by automatic annotation (unreviewed entries).

Member: D-alanine--D-alanine ligase (EC 6.3.2.4). Genes: ddl (GRI91_11855, A0A6I4T8T9)
  2 D-alanine + ATP = D-alanyl-D-alanine + ADP + phosphate + H(+) [RHEA:11224]
Member: UDP-N-acetylmuramate dehydrogenase (EC 1.3.1.98). Genes: murB (GRI91_11860, A0A6I4T5H0)
  UDP-N-acetyl-alpha-D-muramate + NADP(+) = UDP-N-acetyl-3-O-(1-carboxyvinyl)-alpha-D-glucosamine + NADPH + H(+) [RHEA:12248]
Member: glutamate racemase (EC 5.1.1.3). Genes: murI (GRI91_03255, A0A6I4T1D7)
  L-glutamate = D-glutamate [RHEA:12813]
Member: UDP-N-acetylmuramoyl-L-alanine--D-glutamate ligase (EC 6.3.2.9). Genes: murD (GRI91_11880, A0A6I4T719)
  UDP-N-acetyl-alpha-D-muramoyl-L-alanine + D-glutamate + ATP = UDP-N-acetyl-alpha-D-muramoyl-L-alanyl-D-glutamate + ADP + phosphate + H(+) [RHEA:16429]
Member: UDP-N-acetylglucosamine 1-carboxyvinyltransferase (EC 2.5.1.7). Genes: murA (GRI91_08555, A0A6I4T718)
  phosphoenolpyruvate + UDP-N-acetyl-alpha-D-glucosamine = UDP-N-acetyl-3-O-(1-carboxyvinyl)-alpha-D-glucosamine + phosphate [RHEA:18681]
Member: UDP-N-acetylmuramate--L-alanine ligase (EC 6.3.2.8). Genes: murC (GRI91_11865, A0A6I4T9K0)
  UDP-N-acetyl-alpha-D-muramate + L-alanine + ATP = UDP-N-acetyl-alpha-D-muramoyl-L-alanine + ADP + phosphate + H(+) [RHEA:23372]
Member: UDP-N-acetylmuramoyl-L-alanyl-D-glutamate--2,6-diaminopimelate ligase (EC 6.3.2.13). Genes: murE (GRI91_11895, A0A6I4T8L8)
  UDP-N-acetyl-alpha-D-muramoyl-L-alanyl-D-glutamate + meso-2,6-diaminopimelate + ATP = UDP-N-acetyl-alpha-D-muramoyl-L-alanyl-gamma-D-glutamyl-meso-2,6-diaminopimelate + ADP + phosphate + H(+) [RHEA:23676]
Member: peptidoglycan glycosyltransferase (EC 2.4.99.28). Genes: GRI91_05330 (A0A6I4T497), rodA (GRI91_02070, A0A6I4T4K2), GRI91_09640 (A0A6I4T883), mtgA (GRI91_12360, A0A6I4T926)
  [GlcNAc-(1->4)-Mur2Ac(oyl-L-Ala-gamma-D-Glu-L-Lys-D-Ala-D-Ala)](n)-di-trans,octa-cis-undecaprenyl diphosphate + beta-D-GlcNAc-(1->4)-Mur2Ac(oyl-L-Ala-gamma-D-Glu-L-Lys-D-Ala-D-Ala)-di-trans,octa-cis-undecaprenyl diphosphate = [GlcNAc-(1->4)-Mur2Ac(oyl-L-Ala-gamma-D-Glu-L-Lys-D-Ala-D-Ala)](n+1)-di-trans,octa-cis-undecaprenyl diphosphate + di-trans,octa-cis-undecaprenyl diphosphate + H(+) [RHEA:23708]
Member: UDP-N-acetylmuramoyl-tripeptide--D-alanyl-D-alanine ligase (EC 6.3.2.10). Genes: murF (GRI91_11890, A0A6I4T9A9)
  D-alanyl-D-alanine + UDP-N-acetyl-alpha-D-muramoyl-L-alanyl-gamma-D-glutamyl-meso-2,6-diaminopimelate + ATP = UDP-N-acetyl-alpha-D-muramoyl-L-alanyl-gamma-D-glutamyl-meso-2,6-diaminopimeloyl-D-alanyl-D-alanine + ADP + phosphate + H(+) [RHEA:28374]
Member: phospho-N-acetylmuramoyl-pentapeptide-transferase (EC 2.7.8.13). Genes: mraY (GRI91_11885, A0A6I4T7M7)
  UDP-N-acetyl-alpha-D-muramoyl-L-alanyl-gamma-D-glutamyl-meso-2,6-diaminopimeloyl-D-alanyl-D-alanine + di-trans,octa-cis-undecaprenyl phosphate = di-trans,octa-cis-undecaprenyl diphospho-N-acetyl-alpha-D-muramoyl-L-alanyl-D-glutamyl-meso-2,6-diaminopimeloyl-D-alanyl-D-alanine + UMP [RHEA:28386]
Member: undecaprenyldiphospho-muramoylpentapeptide beta-N-acetylglucosaminyltransferase (EC 2.4.1.227). Genes: murG (GRI91_11870, A0A6I4T6B8)
  di-trans,octa-cis-undecaprenyl diphospho-N-acetyl-alpha-D-muramoyl-L-alanyl-D-glutamyl-meso-2,6-diaminopimeloyl-D-alanyl-D-alanine + UDP-N-acetyl-alpha-D-glucosamine = di-trans,octa-cis-undecaprenyl diphospho-[N-acetyl-alpha-D-glucosaminyl-(1->4)]-N-acetyl-alpha-D-muramoyl-L-alanyl-D-glutamyl-meso-2,6-diaminopimeloyl-D-alanyl-D-alanine + UDP + H(+) [RHEA:31227]
Other members. Genes: GRI91_01930 (A0A6I4T0Q1), murJ (GRI91_04900, A0A6I4T1L3), GRI91_04835 (A0A6I4T4K6), GRI91_12665 (A0A6I4T901)
